Organism: Marine Group I thaumarchaeote SCGC AAA799-N04. Proteins placed by automatic annotation (unreviewed entries).

Other members. Genes: glyA (AAA799N04_00956, A0A081RMZ2)

Pathway: glycine biosynthesis (amino-acid biosynthesis) in Marine Group I thaumarchaeote SCGC AAA799-N04.
